Organism: Ceuthmochares aereus. Proteins placed by automatic annotation (unreviewed entries).

Sub-pathway: AMP from IMP
Step 1 of 2: adenylosuccinate synthase (EC 6.3.4.4). Genes: Adssl1a (CEUAER_R09022, A0A7L4JVI0), Adss (CEUAER_R07932, A0A7L4K0I1)
  IMP + L-aspartate + GTP = N(6)-(1,2-dicarboxyethyl)-AMP + GDP + phosphate + 2 H(+) [RHEA:15753]
Step 2 of 2: adenylosuccinate lyase (EC 4.3.2.2). Genes: Adsl (CEUAER_R04087, A0A7L4JN79)
  (2S)-2-[5-amino-1-(5-phospho-beta-D-ribosyl)imidazole-4-carboxamido]succinate = 5-amino-1-(5-phospho-beta-D-ribosyl)imidazole-4-carboxamide + fumarate [RHEA:23920]
  N(6)-(1,2-dicarboxyethyl)-AMP = fumarate + AMP [RHEA:16853]

Pathway: AMP biosynthesis via de novo pathway (purine metabolism) in Ceuthmochares aereus.
